Photosynthesis > photophosphorylation > cyclic electron flow > PGR5-PGRL1 complex
Secale cereale, MapMan bin assignment (PLAZA 5.0)

Identifier: 1.1.6.1
Parent bin: Photosynthesis > photophosphorylation > cyclic electron flow
Child terms with annotated genes: Photosynthesis > photophosphorylation > cyclic electron flow > PGR5-PGRL1 complex > component PGRL1 (4)

Photosynthesis > photophosphorylation > cyclic electron flow > PGR5-PGRL1 complex > component PGRL1 (4):
GWHGASIY034310, GWHGASIY036690, GWHGASIY036710, GWHGASIY042549
